One subsystem of EMBL GEMs Thermomonas hydrothermalis DSM 14834, a genome-scale metabolic model of Thermomonas hydrothermalis DSM 14834: 100 reactions and 22 genes.
The model file names no subsystems; reactions are grouped by the subsystem or pathway that their identifiers have in BiGG, VMH, KEGG or MetaCyc, so a group may be only a fragment of its pathway.

- 1,2-Diacyl-sn-glycerol (didodecanoyl, n-C12:0) [periplasm] => 1,2-Diacyl-sn-glycerol (didodecanoyl, n-C12:0) [cytosol]. 1,2 diacylglycerol transport via flipping (periplasm to cytoplasm, n-C12:0), no gene assigned.
- 1,2-Diacyl-sn-glycerol (ditetradecanoyl, n-C14:0) [periplasm] => 1,2-Diacyl-sn-glycerol (ditetradecanoyl, n-C14:0) [cytosol]. 1,2 diacylglycerol transport via flipping (periplasm to cytoplasm, n-C14:0), no gene assigned.
- 1,2-Diacyl-sn-glycerol (ditetradec-7-enoyl, n-C14:1) [periplasm] => 1,2-Diacyl-sn-glycerol (ditetradec-7-enoyl, n-C14:1) [cytosol]. 1,2 diacylglycerol transport via flipping (periplasm to cytoplasm, n-C14:1), no gene assigned.
- 1,2-Diacyl-sn-glycerol (dihexadecanoyl, n-C16:0) [periplasm] => 1,2-Diacyl-sn-glycerol (dihexadecanoyl, n-C16:0) [cytosol]. 1,2 diacylglycerol transport via flipping (periplasm to cytoplasm, n-C16:0), no gene assigned.
- 1,2-Diacyl-sn-glycerol (dihexadec-9-enoyl, n-C16:1) [periplasm] => 1,2-Diacyl-sn-glycerol (dihexadec-9-enoyl, n-C16:1) [cytosol]. 1,2 diacylglycerol transport via flipping (periplasm to cytoplasm, n-C16:1), no gene assigned.
- 1,2-Diacyl-sn-glycerol (dioctadecanoyl, n-C18:0) [periplasm] => 1,2-Diacyl-sn-glycerol (dioctadecanoyl, n-C18:0) [cytosol]. 1,2 diacylglycerol transport via flipping (periplasm to cytoplasm, n-C18:0), no gene assigned.
- 1,2-Diacyl-sn-glycerol (dioctadec-11-enoyl, n-C18:1) [periplasm] => 1,2-Diacyl-sn-glycerol (dioctadec-11-enoyl, n-C18:1) [cytosol]. 1,2 diacylglycerol transport via flipping (periplasm to cytoplasm, n-C18:1), no gene assigned.
- 2-hexadec-9-enoyl-sn-glycerol 3-phosphate [periplasm] => 2-hexadec-9-enoyl-sn-glycerol 3-phosphate [cytosol]. 2-Acyl-sn-glycero-3-phosphatidate (n-C16:1) transporter via facilitated diffusion (periplasm), no gene assigned.
- 2-Acyl-sn-glycero-3-phosphoethanolamine (n-C14:0) [periplasm] => 2-Acyl-sn-glycero-3-phosphoethanolamine (n-C14:0) [cytosol]. 2-Acyl-sn-glycero-3-phosphoethanolamine (n-C14:0) transporter via facilitated diffusion (periplasm), no gene assigned.
- 2-Acyl-sn-glycero-3-phosphoethanolamine (n-C14:1) [periplasm] => 2-Acyl-sn-glycero-3-phosphoethanolamine (n-C14:1) [cytosol]. 2-Acyl-sn-glycero-3-phosphoethanolamine (n-C14:1) transporter via facilitated diffusion (periplasm), no gene assigned.
- 2-Acyl-sn-glycero-3-phosphoethanolamine (n-C16:1) [periplasm] => 2-Acyl-sn-glycero-3-phosphoethanolamine (n-C16:1) [cytosol]. 2-Acyl-sn-glycero-3-phosphoethanolamine (n-C16:1) transporter via facilitated diffusion (periplasm), no gene assigned.
- 2-Acyl-sn-glycero-3-phosphoglycerol (n-C16:0) [periplasm] => 2-Acyl-sn-glycero-3-phosphoglycerol (n-C16:0) [cytosol]. 2-Acyl-sn-glycero-3-phosphoglycerol (n-C16:0) transporter via facilitated diffusion (periplasm), no gene assigned.
- 2-Acyl-sn-glycero-3-phosphoglycerol (n-C18:0) [periplasm] => 2-Acyl-sn-glycero-3-phosphoglycerol (n-C18:0) [cytosol]. 2-Acyl-sn-glycero-3-phosphoglycerol (n-C18:0) transporter via facilitated diffusion (periplasm), no gene assigned.
- 2-Acyl-sn-glycero-3-phosphoglycerol (n-C18:1) [periplasm] => 2-Acyl-sn-glycero-3-phosphoglycerol (n-C18:1) [cytosol]. 2-Acyl-sn-glycero-3-phosphoglycerol (n-C18:1) transporter via facilitated diffusion (periplasm), no gene assigned.
- 2-Oxobutanoate [cytosol] + H+ [cytosol] => H+ [periplasm] + 2-Oxobutanoate [periplasm]. 2-oxobutanoate transport out via proton symport (periplasm), no gene assigned.
- H+ [periplasm] + 4-Hydroxy-L-threonine [periplasm] <=> 4-Hydroxy-L-threonine [cytosol] + H+ [cytosol]. 4-hydroxy-L-threonine transport, no gene assigned.
- Adenosine [periplasm] + H+ [periplasm] <=> Adenosine [cytosol] + H+ [cytosol]. Adenosine transport in via proton symport (periplasm), encoded by WP_072755573.1.
- Agmatine [cytosol] + L-Arginine [periplasm] <=> L-Arginine [cytosol] + Agmatine [periplasm]. Arginine/agmatine antiport (periplasm), encoded by WP_072754710.1.
- Arsenite [cytosol] + Sodium [periplasm] => Sodium [cytosol] + Arsenite [periplasm]. Arsenite transporter via sodium antiport (periplasm), no gene assigned.
- H+ [periplasm] + Arsenate [periplasm] <=> Arsenate [cytosol] + H+ [cytosol]. Arsenate reversible transport via symport (periplasm), encoded by WP_072755234.1.
- L-Aspartate [periplasm] + 2 H+ [periplasm] => L-Aspartate [cytosol] + 2 H+ [cytosol]. Aspartate transport via proton symport (2 H) (periplasm), encoded by WP_072754708.1.
- L-Aspartate [periplasm] + H+ [periplasm] => L-Aspartate [cytosol] + H+ [cytosol]. L-aspartate transport in via proton symport (periplasm), encoded by WP_072755684.1.
- ATP [cytosol] + H2O [cytosol] + Cys-Gly [periplasm] => ADP [cytosol] + Cys-Gly [cytosol] + H+ [cytosol] + Phosphate [cytosol]. L-Cysteinylglycine (Cys-Gly) transport via ABC system (periplasm), no gene assigned.
- CO2 [periplasm] <=> CO2 [cytosol]. CO2 transporter via diffusion (periplasm), spontaneous (no gene).
- L-Carnitine [periplasm] + H+ [periplasm] <=> L-Carnitine [cytosol] + H+ [cytosol]. L-carnitine outward transport (H+ antiport), encoded by WP_072756540.1.
- ATP [cytosol] + H2O [cytosol] + Crotonobetaine [periplasm] => ADP [cytosol] + Crotonobetaine [cytosol] + H+ [cytosol] + Phosphate [cytosol]. Crotonobetaine transport via ABC system (periplasm), no gene assigned.
- Crotonobetaine [periplasm] + H+ [periplasm] <=> Crotonobetaine [cytosol] + H+ [cytosol]. Cronobetaine outward transport (H+ antiport), encoded by WP_072756540.1.
- Cytidine [periplasm] + H+ [periplasm] <=> Cytidine [cytosol] + H+ [cytosol]. Cytidine transport in via proton symport (periplasm), encoded by WP_072755573.1.
- Deoxyadenosine [periplasm] + H+ [periplasm] => Deoxyadenosine [cytosol] + H+ [cytosol]. Deoxyadenosine transport in via proton symport (periplasm), encoded by WP_072755573.1.
- Deoxycytidine [periplasm] + H+ [periplasm] => Deoxycytidine [cytosol] + H+ [cytosol]. Deoxycytidine transport in via proton symport (periplasm), encoded by WP_072755573.1.
- Deoxyguanosine [periplasm] + H+ [periplasm] => Deoxyguanosine [cytosol] + H+ [cytosol]. Deoxyguanosine transport in via proton symport (periplasm), encoded by WP_072755573.1.
- Deoxyinosine [periplasm] + H+ [periplasm] => Deoxyinosine [cytosol] + H+ [cytosol]. Deoxyinosine transport in via proton symport (periplasm), encoded by WP_072755573.1.
- Deoxyuridine [periplasm] + H+ [periplasm] => Deoxyuridine [cytosol] + H+ [cytosol]. Deoxyuridine transport in via proton symport (periplasm), encoded by WP_072755573.1.
- Ethanol [periplasm] <=> Ethanol [cytosol]. Ethanol reversible transport via diffusion (periplasm), spontaneous (no gene).
- ATP [cytosol] + Coenzyme A [cytosol] + H+ [periplasm] + Isobutyrate [periplasm] => AMP [cytosol] + H+ [cytosol] + Diphosphate [cytosol] + Isobutyryl-CoA [cytosol]. Fatty-acid--CoA ligase (isobutanoate transport via vectoral Co-A coupling), no gene assigned.
- GTP [cytosol] + H2O [cytosol] + Fe2+ [periplasm] => Fe2+ [cytosol] + GDP [cytosol] + H+ [cytosol] + Phosphate [cytosol]. Iron (II) transport via ABC system (GTP) (periplasm), encoded by WP_072755183.1.
- GTP [cytosol] + H2O [cytosol] + Fe3+ [periplasm] => Fe3+ [cytosol] + GDP [cytosol] + H+ [cytosol] + Phosphate [cytosol]. Iron (III) transport via ABC system (GTP) (periplasm), encoded by WP_072755183.1.
- Enterochelin [cytosol] + H+ [periplasm] => H+ [cytosol] + Enterochelin [periplasm]. Enterochelin transport (secretion), encoded by WP_072755287.1.
- Fumarate [periplasm] + 2 H+ [periplasm] => Fumarate [cytosol] + 2 H+ [cytosol]. Fumarate transport via proton symport (2 H) (periplasm), encoded by WP_072754708.1.
- Phosphoenolpyruvate [cytosol] + D-Glucose [periplasm] => D-Glucose 6-phosphate [cytosol] + Pyruvate [cytosol]. D-glucose transport via PEP:Pyr PTS (periplasm), no gene assigned.
- D-Glucuronate [periplasm] + H+ [periplasm] <=> D-Glucuronate [cytosol] + H+ [cytosol]. D-glucuronate transport via proton symport, reversible (periplasm), no gene assigned.
- L-Glutamate [periplasm] + H+ [periplasm] <=> L-Glutamate [cytosol] + H+ [cytosol]. L-glutamate transport via proton symport, reversible (periplasm), encoded by WP_072755684.1.
- Guanosine [periplasm] + H+ [periplasm] => Guanosine [cytosol] + H+ [cytosol]. Guanosine transport in via proton symport (periplasm), encoded by WP_072755573.1.
- H2O [periplasm] <=> H2O [cytosol]. H2O transport via diffusion (periplasm), spontaneous (no gene).
- H+ [periplasm] + Hexanoate (n-C6:0) [periplasm] <=> H+ [cytosol] + Hexanoate (n-C6:0) [cytosol]. Hexanoate transport via proton symport, reversible (periplasm), no gene assigned.
- H+ [periplasm] + Inosine [periplasm] <=> H+ [cytosol] + Inosine [cytosol]. Inosine transport in via proton symport (periplasm), encoded by WP_072755573.1.
- ATP [cytosol] + H2O [cytosol] + KDO(2)-lipid IV(A) [cytosol] => ADP [cytosol] + H+ [cytosol] + Phosphate [cytosol] + KDO(2)-lipid IV(A) [periplasm]. KDO(2)-lipid IV A transport via ABC system (periplasm), encoded by WP_072755456.1 or WP_084602347.1.
- H+ [periplasm] + L-Leucine [periplasm] <=> H+ [cytosol] + L-Leucine [cytosol]. L-leucine reversible transport via proton symport (periplasm), no gene assigned.
- H+ [periplasm] + L-Lysine [periplasm] => H+ [cytosol] + L-Lysine [cytosol]. L-lysine transport in via proton symport (periplasm), no gene assigned.
- 2 H+ [periplasm] + L-Malate [periplasm] => 2 H+ [cytosol] + L-Malate [cytosol]. Malate transport via proton symport (2 H) (periplasm), encoded by WP_072754708.1.
- Methanol [periplasm] <=> Methanol [cytosol]. Methanol reversible transport via diffusion (periplasm), spontaneous (no gene).
- H+ [periplasm] + Nitrate [periplasm] => H+ [cytosol] + Nitrate [cytosol]. Nitrate transport in via proton symport (periplasm), encoded by WP_072756516.1.
- ATP [cytosol] + H2O [cytosol] + 1,2-didodecanoyl-sn-glycerol 3-phosphate [cytosol] => ADP [cytosol] + H+ [cytosol] + Phosphate [cytosol] + 1,2-didodecanoyl-sn-glycerol 3-phosphate [periplasm]. Phosphatidate transport via ABC system (n-C12:0, periplasm), encoded by WP_072755456.1 or WP_084602347.1.
- ATP [cytosol] + H2O [cytosol] + 1,2-ditetradecanoyl-sn-glycerol 3-phosphate [cytosol] => ADP [cytosol] + H+ [cytosol] + Phosphate [cytosol] + 1,2-ditetradecanoyl-sn-glycerol 3-phosphate [periplasm]. Phosphatidate transport via ABC system (n-C14:0, periplasm), encoded by WP_072755456.1 or WP_084602347.1.
- ATP [cytosol] + H2O [cytosol] + 1,2-ditetradec-7-enoyl-sn-glycerol 3-phosphate [cytosol] => ADP [cytosol] + H+ [cytosol] + Phosphate [cytosol] + 1,2-ditetradec-7-enoyl-sn-glycerol 3-phosphate [periplasm]. Phosphatidate transport via ABC system (n-C14:1, periplasm), encoded by WP_072755456.1 or WP_084602347.1.
- ATP [cytosol] + H2O [cytosol] + 1,2-dihexadecanoyl-sn-glycerol 3-phosphate [cytosol] => ADP [cytosol] + H+ [cytosol] + Phosphate [cytosol] + 1,2-dihexadecanoyl-sn-glycerol 3-phosphate [periplasm]. Phosphatidate transport via ABC system (n-C16:0, periplasm), encoded by WP_072755456.1 or WP_084602347.1.
- ATP [cytosol] + H2O [cytosol] + 1,2-dihexadec-9-enoyl-sn-glycerol 3-phosphate [cytosol] => ADP [cytosol] + H+ [cytosol] + Phosphate [cytosol] + 1,2-dihexadec-9-enoyl-sn-glycerol 3-phosphate [periplasm]. Phosphatidate transport via ABC system (n-C16:1, periplasm), encoded by WP_072755456.1 or WP_084602347.1.
- ATP [cytosol] + H2O [cytosol] + 1,2-dioctadecanoyl-sn-glycerol 3-phosphate [cytosol] => ADP [cytosol] + H+ [cytosol] + Phosphate [cytosol] + 1,2-dioctadecanoyl-sn-glycerol 3-phosphate [periplasm]. Phosphatidate transport via ABC system (n-C18:0, periplasm), encoded by WP_072755456.1 or WP_084602347.1.
- ATP [cytosol] + H2O [cytosol] + 1,2-dioctadec-11-enoyl-sn-glycerol 3-phosphate [cytosol] => ADP [cytosol] + H+ [cytosol] + Phosphate [cytosol] + 1,2-dioctadec-11-enoyl-sn-glycerol 3-phosphate [periplasm]. Phosphatidate transport via ABC system (n-C18:1, periplasm), encoded by WP_072755456.1 or WP_084602347.1.
- ATP [cytosol] + H2O [cytosol] + Phosphatidylethanolamine (didodecanoyl, n-C12:0) [cytosol] => ADP [cytosol] + H+ [cytosol] + Phosphate [cytosol] + Phosphatidylethanolamine (didodecanoyl, n-C12:0) [periplasm]. Phosphatidylethanolamine transport via ABC system (n-C12:0, periplasm), encoded by WP_072755456.1 or WP_084602347.1.
- ATP [cytosol] + H2O [cytosol] + Phosphatidylethanolamine (ditetradecanoyl, n-C14:0) [cytosol] => ADP [cytosol] + H+ [cytosol] + Phosphate [cytosol] + Phosphatidylethanolamine (ditetradecanoyl, n-C14:0) [periplasm]. Phosphatidylethanolamine transport via ABC system (n-C14:0, periplasm), encoded by WP_072755456.1 or WP_084602347.1.
- ATP [cytosol] + H2O [cytosol] + Phosphatidylethanolamine (ditetradec-7-enoyl, n-C14:1) [cytosol] => ADP [cytosol] + H+ [cytosol] + Phosphate [cytosol] + Phosphatidylethanolamine (ditetradec-7-enoyl, n-C14:1) [periplasm]. Phosphatidylethanolamine transport via ABC system (n-C14:1, periplasm), encoded by WP_072755456.1 or WP_084602347.1.
- ATP [cytosol] + H2O [cytosol] + Phosphatidylethanolamine (dihexadecanoyl, n-C16:0) [cytosol] => ADP [cytosol] + H+ [cytosol] + Phosphate [cytosol] + Phosphatidylethanolamine (dihexadecanoyl, n-C16:0) [periplasm]. Phosphatidylethanolamine transport via ABC system (n-C16:0, periplasm), encoded by WP_072755456.1 or WP_084602347.1.
- ATP [cytosol] + H2O [cytosol] + Phosphatidylethanolamine (dihexadec-9enoyl, n-C16:1) [cytosol] => ADP [cytosol] + H+ [cytosol] + Phosphate [cytosol] + Phosphatidylethanolamine (dihexadec-9enoyl, n-C16:1) [periplasm]. Phosphatidylethanolamine transport via ABC system (n-C16:1, periplasm), encoded by WP_072755456.1 or WP_084602347.1.
- ATP [cytosol] + H2O [cytosol] + Phosphatidylethanolamine (dioctadecanoyl, n-C18:0) [cytosol] => ADP [cytosol] + H+ [cytosol] + Phosphate [cytosol] + Phosphatidylethanolamine (dioctadecanoyl, n-C18:0) [periplasm]. Phosphatidylethanolamine transport via ABC system (n-C18:0, periplasm), encoded by WP_072755456.1 or WP_084602347.1.
- ATP [cytosol] + H2O [cytosol] + Phosphatidylethanolamine (dioctadec-11-enoyl, n-C18:1) [cytosol] => ADP [cytosol] + H+ [cytosol] + Phosphate [cytosol] + Phosphatidylethanolamine (dioctadec-11-enoyl, n-C18:1) [periplasm]. Phosphatidylethanolamine transport via ABC system (n-C18:1, periplasm), encoded by WP_072755456.1 or WP_084602347.1.
- ATP [cytosol] + H2O [cytosol] + Phosphatidylglycerol (didodecanoyl, n-C12:0) [cytosol] => ADP [cytosol] + H+ [cytosol] + Phosphate [cytosol] + Phosphatidylglycerol (didodecanoyl, n-C12:0) [periplasm]. Phosphatidylglycerol transport via ABC system (n-C12:0, periplasm), encoded by WP_072755456.1 or WP_084602347.1.
- ATP [cytosol] + H2O [cytosol] + Phosphatidylglycerol (ditetradecanoyl, n-C14:0) [cytosol] => ADP [cytosol] + H+ [cytosol] + Phosphate [cytosol] + Phosphatidylglycerol (ditetradecanoyl, n-C14:0) [periplasm]. Phosphatidylglycerol transport via ABC system (n-C14:0, periplasm), encoded by WP_072755456.1 or WP_084602347.1.
- ATP [cytosol] + H2O [cytosol] + Phosphatidylglycerol (ditetradec-7-enoyl, n-C14:1) [cytosol] => ADP [cytosol] + H+ [cytosol] + Phosphate [cytosol] + Phosphatidylglycerol (ditetradec-7-enoyl, n-C14:1) [periplasm]. Phosphatidylglycerol transport via ABC system (n-C14:1, periplasm), encoded by WP_072755456.1 or WP_084602347.1.
- ATP [cytosol] + H2O [cytosol] + Phosphatidylglycerol (dihexadecanoyl, n-C16:0) [cytosol] => ADP [cytosol] + H+ [cytosol] + Phosphate [cytosol] + Phosphatidylglycerol (dihexadecanoyl, n-C16:0) [periplasm]. Phosphatidylglycerol transport via ABC system (n-C16:0, periplasm), encoded by WP_072755456.1 or WP_084602347.1.
- ATP [cytosol] + H2O [cytosol] + Phosphatidylglycerol (dihexadec-9-enoyl, n-C16:1) [cytosol] => ADP [cytosol] + H+ [cytosol] + Phosphate [cytosol] + Phosphatidylglycerol (dihexadec-9-enoyl, n-C16:1) [periplasm]. Phosphatidylglycerol transport via ABC system (n-C16:1, periplasm), encoded by WP_072755456.1 or WP_084602347.1.
- ATP [cytosol] + H2O [cytosol] + Phosphatidylglycerol (dioctadecanoyl, n-C18:0) [cytosol] => ADP [cytosol] + H+ [cytosol] + Phosphate [cytosol] + Phosphatidylglycerol (dioctadecanoyl, n-C18:0) [periplasm]. Phosphatidylglycerol transport via ABC system (n-C18:0, periplasm), encoded by WP_072755456.1 or WP_084602347.1.
- ATP [cytosol] + H2O [cytosol] + Phosphatidylglycerol (dioctadec-11-enoyl, n-C18:1) [cytosol] => ADP [cytosol] + H+ [cytosol] + Phosphate [cytosol] + Phosphatidylglycerol (dioctadec-11-enoyl, n-C18:1) [periplasm]. Phosphatidylglycerol transport via ABC system (n-C18:1, periplasm), encoded by WP_072755456.1 or WP_084602347.1.
- ATP [cytosol] + H2O [cytosol] + Phosphatidylglycerophosphate (didodecanoyl, n-C12:0) [cytosol] => ADP [cytosol] + H+ [cytosol] + Phosphate [cytosol] + Phosphatidylglycerophosphate (didodecanoyl, n-C12:0) [periplasm]. Phosphatidylglycerophosphate transport via ABC system (n-C12:0, periplasm), encoded by WP_072755456.1 or WP_084602347.1.
- ATP [cytosol] + H2O [cytosol] + Phosphatidylglycerophosphate (ditetradecanoyl, n-C14:0) [cytosol] => ADP [cytosol] + H+ [cytosol] + Phosphate [cytosol] + Phosphatidylglycerophosphate (ditetradecanoyl, n-C14:0) [periplasm]. Phosphatidylglycerophosphate transport via ABC system (n-C14:0, periplasm), encoded by WP_072755456.1 or WP_084602347.1.
- ATP [cytosol] + H2O [cytosol] + Phosphatidylglycerophosphate (ditetradec-7-enoyl, n-C14:1) [cytosol] => ADP [cytosol] + H+ [cytosol] + Phosphate [cytosol] + Phosphatidylglycerophosphate (ditetradec-7-enoyl, n-C14:1) [periplasm]. Phosphatidylglycerophosphate transport via ABC system (n-C14:1, periplasm), encoded by WP_072755456.1 or WP_084602347.1.
- ATP [cytosol] + H2O [cytosol] + Phosphatidylglycerophosphate (dihexadecanoyl, n-C16:0) [cytosol] => ADP [cytosol] + H+ [cytosol] + Phosphate [cytosol] + Phosphatidylglycerophosphate (dihexadecanoyl, n-C16:0) [periplasm]. Phosphatidylglycerophosphate transport via ABC system (n-C16:0, periplasm), encoded by WP_072755456.1 or WP_084602347.1.
- ATP [cytosol] + H2O [cytosol] + Phosphatidylglycerophosphate (dihexadec-9-enoyl, n-C16:1) [cytosol] => ADP [cytosol] + H+ [cytosol] + Phosphate [cytosol] + Phosphatidylglycerophosphate (dihexadec-9-enoyl, n-C16:1) [periplasm]. Phosphatidylglycerophosphate transport via ABC system (n-C16:1, periplasm), encoded by WP_072755456.1 or WP_084602347.1.
- ATP [cytosol] + H2O [cytosol] + Phosphatidylglycerophosphate (dioctadecanoyl, n-C18:0) [cytosol] => ADP [cytosol] + H+ [cytosol] + Phosphate [cytosol] + Phosphatidylglycerophosphate (dioctadecanoyl, n-C18:0) [periplasm]. Phosphatidylglycerophosphate transport via ABC system (n-C18:0, periplasm), encoded by WP_072755456.1 or WP_084602347.1.
- ATP [cytosol] + H2O [cytosol] + Phosphatidylglycerophosphate (dioctadec-11-enoyl, n-C18:1) [cytosol] => ADP [cytosol] + H+ [cytosol] + Phosphate [cytosol] + Phosphatidylglycerophosphate (dioctadec-11-enoyl, n-C18:1) [periplasm]. Phosphatidylglycerophosphate transport via ABC system (n-C18:1, periplasm), encoded by WP_072755456.1 or WP_084602347.1.
- H2O [cytosol] + Diphosphate [cytosol] => 2 Phosphate [cytosol] + H+ [periplasm]. Inorganic diphosphatase (one proton translocation) (periplasm) (EC 3.6.1.1), encoded by WP_084602451.1.
- Sodium [periplasm] + Propionate (n-C3:0) [periplasm] => Sodium [cytosol] + Propionate (n-C3:0) [cytosol]. Na+/Propionate symporter (periplasm), no gene assigned.
- H+ [periplasm] + L-Proline [periplasm] <=> H+ [cytosol] + L-Proline [cytosol]. L-proline reversible transport via proton symport (periplasm), encoded by WP_072756540.1.
- ATP [cytosol] + H2O [cytosol] + Putrescine [periplasm] => ADP [cytosol] + H+ [cytosol] + Phosphate [cytosol] + Putrescine [cytosol]. Putrescine transport via ABC system (periplasm) (EC 3.6.3.31), encoded by WP_072755934.1 and WP_072755935.1 and WP_084602396.1 and WP_084602397.1.
- Pyridoxamine [periplasm] => Pyridoxamine [cytosol]. Pyridoxamine import, no gene assigned.
- D-tartrate [periplasm] <=> D-tartrate [cytosol]. D Tartrate facilitated transport periplasm, no gene assigned.
- H+ [periplasm] + Thymidine [periplasm] <=> H+ [cytosol] + Thymidine [cytosol]. Thymidine transport in via proton symport (periplasm), encoded by WP_072755573.1.
- Toluene [periplasm] <=> Toluene [cytosol]. Toluene transport via diffusion, no gene assigned.
- H+ [periplasm] + 4-Hydroxybenzoate [periplasm] <=> 4-Hydroxybenzoate [cytosol] + H+ [cytosol]. UHBZ1t LPAREN pp RPAREN, no gene assigned.
- H+ [periplasm] + Uridine [periplasm] <=> H+ [cytosol] + Uridine [cytosol]. Uridine transport in via proton symport (periplasm), encoded by WP_072755573.1.
- H+ [periplasm] + L-Valine [periplasm] <=> H+ [cytosol] + L-Valine [cytosol]. L-valine reversible transport via proton symport (periplasm), no gene assigned.
- H+ [periplasm] + Xanthosine [periplasm] <=> H+ [cytosol] + Xanthosine [cytosol]. Xanthosine transport via proton symport (periplasm), encoded by WP_072755573.1.
- D-Carnitine [periplasm] + H+ [periplasm] <=> D-Carnitine [cytosol] + H+ [cytosol]. D-carnitine outward transport (H+ antiport), encoded by WP_072756540.1.
- D-Carnitine [cytosol] + L-Carnitine [periplasm] => L-Carnitine [cytosol] + D-Carnitine [periplasm]. L-carnitine/D-carnitine antiporter (periplasm), no gene assigned.
- H+ [periplasm] + D Arabinose [periplasm] => H+ [cytosol] + D Arabinose [cytosol]. D-arabinose transport via proton symport (periplasm), encoded by WP_072755491.1.
- H+ [periplasm] + D Arabinose [cytosol] => H+ [cytosol] + D Arabinose [periplasm]. D-arabinose transport via proton antiport (periplasm), no gene assigned.
- H+ [cytosol] + Indole [cytosol] => H+ [periplasm] + Indole [periplasm]. Indole transport via proton symport, irreversible (periplasm), encoded by WP_072754685.1 or WP_084602280.1 or (WP_072754686.1 and WP_084602280.1) or (WP_072754686.1 and WP_084602400.1) or (WP_072754686.1 and WP_072755966.1 and WP_084602280.1).
- H+ [periplasm] + Indole [periplasm] <=> H+ [cytosol] + Indole [cytosol]. Indole transport via proton symport, reversible (periplasm), no gene assigned.
- 2 H+ [periplasm] + Succinate [periplasm] => 2 H+ [cytosol] + Succinate [cytosol]. Succinate transport via proton symport (2 H) (periplasm), encoded by WP_072754708.1.
- Succinate [cytosol] + H+ [periplasm] => H+ [cytosol] + Succinate [periplasm]. Succinate transport out via proton antiport (periplasm), no gene assigned.

Subsystem: Transport, Inner Membrane